One subsystem of 52773.3 (emmamglass/Bacterial_Pathogens_GENRE_Database), a genome-scale metabolic model of Schaalia meyeri: 16 reactions and 19 genes.
The model file names no subsystems; reactions are grouped by the subsystem or pathway that their identifiers have in BiGG, VMH, KEGG or MetaCyc, so a group may be only a fragment of its pathway.
Identifiers like amy:ADJ76_00050 are KEGG genes, often of other species, which seem to stand in for this genome's matching genes.

reaction | equation | compartment | EC | gene rule | PMID
D-Fructose 1-phosphate D-glyceraldehyde-3-phosphate-lyase | D-fructose-1-phosphate ⇌ D-Glyceraldehyde + Glycerone-phosphate | cytosol | 4.1.2.13 | amy:ADJ76_00050 | -
L-Fuculose-1-Phosphate Lactaldehyde-Lyase | L-Fuculose1-phosphate ⇌ L-Lactaldehyde + Glycerone-phosphate | cytosol | 4.1.2.17 | rpne:NCTC8284_00979 | -
ATP:L-rhamnulose 1-phosphotransferase | L-Rhamnulose + ATP ⇌ L-Rhamnulose 1-phosphate + ADP + H+ | cytosol | 2.7.1.5 | amy:ADJ76_05935 | -
L-Fucose Aldose-Ketose-Isomerase | L-Fucose ⇌ L-Fuculose | cytosol | 5.3.1.25, 5.3.1.3 | amy:ADJ76_05940 | -
Protein-N(pai)-phosphohistidine:sugar N(pai)-phosphotransferase | D-Mannitol + Protein N-pros-phosphohistidine ⇌ Protein histidine + 1-O-phosphonato-D-mannitol | cytosol | 2.7.1.69 | dat:HRM2_08670 | -
D-Mannose 6-phosphate 1,6-phosphomutase | D-Mannose1-phosphate ⇌ D-mannose-6-phosphate | cytosol | 5.4.2.8 | flh:EJ997_04670 or amy:ADJ76_00730 | -
D-mannose-6-phosphate aldose-ketose-isomerase | D-mannose-6-phosphate ⇌ 6-O-phosphonato-beta-D-fructofuranose | cytosol | 5.3.1.8 | amy:ADJ76_04650 | -
ATP:D-fructose 6-phosphotransferase | D-Fructose + ATP ⇌ 6-O-phosphonato-beta-D-fructofuranose + ADP + H+ | cytosol | 2.7.1.1, 2.7.1.4 | amy:ADJ76_01110 or amy:ADJ76_02475 | -
Diphosphate:Beta-D-Fructose-6-Phosphate 1-Phosphotransferase | PPi + 6-O-phosphonato-beta-D-fructofuranose ⇌ Phosphate + H+ + 1,6-di-O-phosphonato-beta-D-fructofuranose | cytosol | 2.7.1.90 | amy:ADJ76_03840 | -
Mannose-1-Phosphate Guanylyltransferase | GTP + D-Mannose1-phosphate → PPi + GDP-mannose | cytosol | 2.7.7.13 | amy:ADJ76_05515 | -
beta-D-Fructan fructohydrolase | Levan + H2O ⇌ D-Fructose | cytosol | 3.2.1.80 | marf:CJ739_2575 | -
alpha-D-Glucose aldose-ketose-isomerase | ALPHA-D-GLUCOSE ⇌ D-Fructose | cytosol | 5.3.1.5 | amy:ADJ76_07965 | -
D-Glucitol:NAD+ 2-oxidoreductase | Sorbitol + NAD ⇌ NADH + H+ + D-Fructose | cytosol | 1.1.1.124, 1.1.1.138, 1.1.1.14 | amy:ADJ76_03350 | -
D-Allose-6-Phosphate Aldose-Ketose-Isomerase | D-Allose 6-phosphate ⇌ Allulose 6-phosphate | cytosol | 5.3.1.- | taz:TREAZ_2070 or amy:ADJ76_04970 | -
rxn02313 | L-Sorbose 1P + NADPH + H+ ⇌ NADP + D-mannitol-1-phosphate | cytosol | 1.1.1.- | amy:ADJ76_05890 | -
D-sorbitol-6-phosphate:NAD 2-oxidoreductase | D-mannitol-1-phosphate + NAD ⇌ NADH + H+ + D-fructose-6-phosphate | cytosol | 1.1.1.140 | amy:ADJ76_05895 | -

Subsystem: Fructose and mannose metabolism